Pathway: Nicotinate and nicotinamide metabolism - Vitreoscilla stercoraria
KEGG pathway vst00760
Organism: Vitreoscilla stercoraria (Prokaryotes > Bacteria > Betaproteobacteria > Vitreoscilla)
The steps and any description are KEGG's general ones. This genome's genes are matched to them by orthology.
Class: Metabolism > Metabolism of cofactors and vitamins

NAD biosynthesis, aspartate => quinolinate => NAD (module M00115, complete in this genome)
(1) L-Aspartate => Iminoaspartate. L-Aspartate + Oxygen <=> Iminoaspartate + Hydrogen peroxide (R00481, EC 1.4.3.16). Catalysed by L-aspartate oxidase: nadB (LVJ81_05565).
(2) Iminoaspartate => Quinolinate. Quinolinate + 2 H2O + Orthophosphate <=> Iminoaspartate + Glycerone phosphate (R04292, EC 2.5.1.72). Catalysed by quinolinate synthase: nadA (LVJ81_05570).
(3) Quinolinate => Nicotinate D-ribonucleotide. Nicotinate D-ribonucleotide + Diphosphate + CO2 <=> Quinolinate + 5-Phospho-alpha-D-ribose 1-diphosphate (R03348, EC 2.4.2.19). Catalysed by nicotinate-nucleotide pyrophosphorylase (carboxylating): nadC (LVJ81_05575).
(4) Nicotinate D-ribonucleotide <=> Deamino-NAD+. ATP + Nicotinate D-ribonucleotide <=> Diphosphate + Deamino-NAD+ (R03005, EC 2.7.7.18). Catalysed by nicotinate-nucleotide adenylyltransferase: nadD (LVJ81_11850).
(5) Deamino-NAD+ => NAD+. ATP + Deamino-NAD+ + Ammonia <=> AMP + Diphosphate + NAD+ (R00189, EC 6.3.1.5). Catalysed by NAD+ synthase: nadE (LVJ81_05680).

Further reactions
- Succinate semialdehyde => Succinate. Succinate semialdehyde + NAD+ + H2O <=> Succinate + NADH + H+ (R00713, EC 1.2.1.16, 1.2.1.24). Catalysed by succinate-semialdehyde dehydrogenase / glutarate-semialdehyde dehydrogenase: LVJ81_10840; succinate-semialdehyde dehydrogenase: LVJ81_08805.
- Succinate semialdehyde => Succinate. Succinate semialdehyde + NADP+ + H2O <=> Succinate + NADPH + H+ (R00714, EC 1.2.1.16, 1.2.1.79). Catalysed by succinate-semialdehyde dehydrogenase / glutarate-semialdehyde dehydrogenase: LVJ81_10840; succinate-semialdehyde dehydrogenase: LVJ81_08805.
- Nicotinate D-ribonucleotide <=> Nicotinate. Nicotinate D-ribonucleotide + Diphosphate + ADP + Orthophosphate <=> Nicotinate + 5-Phospho-alpha-D-ribose 1-diphosphate + ATP + H2O + H+ (R01724, EC 6.3.4.21). Catalysed by nicotinate phosphoribosyltransferase: pncB (LVJ81_07435).
- Nicotinate D-ribonucleotide => Nicotinate D-ribonucleoside. Nicotinate D-ribonucleotide + H2O <=> Nicotinate D-ribonucleoside + Orthophosphate (R03346, EC 3.1.3.5). Catalysed by 5'/3'-nucleotidase: surE (LVJ81_09625).
- Nicotinamide => Nicotinate. Nicotinamide + H2O <=> Nicotinate + Ammonia (R01268, EC 3.5.1.19). Catalysed by nicotinamidase/pyrazinamidase: LVJ81_02900.
- Nicotinamide D-ribonucleotide <=> NAD+. ATP + Nicotinamide D-ribonucleotide <=> Diphosphate + NAD+ (R00137, EC 2.7.7.18). Catalysed by nicotinate-nucleotide adenylyltransferase: nadD.
- NAD+ => NADP+. ATP + NAD+ <=> ADP + NADP+ (R00104, EC 2.7.1.23). Catalysed by NAD+ kinase: LVJ81_08740.
- NAD+ <=> NADP+. NADPH + NAD+ + H+ <=> NADP+ + NADH + H+ (R13176, EC 7.1.1.1). Catalysed by proton-translocating NAD(P)+ transhydrogenase subunit alpha: LVJ81_02625; proton-translocating NAD(P)+ transhydrogenase subunit beta: pntB (LVJ81_02630).
- Nicotinamide D-ribonucleotide => Nicotinate D-ribonucleotide. Nicotinamide D-ribonucleotide + H2O <=> Nicotinate D-ribonucleotide + Ammonia (R02322, EC 3.5.1.42). Catalysed by nicotinamide-nucleotide amidase: LVJ81_10125.
- Nicotinamide D-ribonucleotide => Nicotinamide-beta-riboside. Nicotinamide D-ribonucleotide + H2O <=> Nicotinamide-beta-riboside + Orthophosphate (R02323, EC 3.1.3.5). Catalysed by 5'/3'-nucleotidase: surE.

Modules complete in this genome
- NAD biosynthesis, aspartate => quinolinate => NAD (M00115)
